Thiamine metabolism in Bacillus megaterium NCT 2
Subsystem of AGORA2 Bacillus megaterium NCT 2, a genome-scale metabolic model of Bacillus megaterium NCT 2, version 2.01. It holds 15 reactions and 20 genes.

1. 4-amino-5-hydroxymethyl-2-methylpyrimidine synthetase (AHMMPS)
   5-amino-1-(5-phospho-D-ribosyl)imidazole + H2O → 4-Amino-5-hydroxymethyl-2-methylpyrimidine + glycolaldehyde + 0.5 O2 + phosphate  (cytosol)
   Genes: OEA_RS25845

2. hydroxymethylpyrimidine kinase (ATP) (HMPK1), EC 2.7.1.49
   4-Amino-5-hydroxymethyl-2-methylpyrimidine + ATP → 4-Amino-2-methyl-5-phosphomethylpyrimidine + ADP + H+  (cytosol)
   Genes: OEA_RS25335

3. phosphomethylpyrimidine kinase (PMPK), EC 2.7.4.7
   4-Amino-2-methyl-5-phosphomethylpyrimidine + ATP → 2-Methyl-4-amino-5-hydroxymethylpyrimidine diphosphate + ADP  (cytosol)
   Genes: 1138452.3.482_18.peg

4. thiamine-phosphate diphosphorylase (TMPPP), EC 2.5.1.3
   2-Methyl-4-amino-5-hydroxymethylpyrimidine diphosphate + 4-Methyl-5-(2-phosphoethyl)-thiazole + H+ → Diphosphate + Thiamin monophosphate  (cytosol)
   Genes: OEA_RS17315

5. Thiamine-phosphate diphosphorylase (TMPPP_1)
   2-Methyl-4-amino-5-hydroxymethylpyrimidine diphosphate + 4-Methyl-5-[2-(phosphonooxy)ethyl]-1,3-thiazole-2-carboxylate + 2 H+ ⇌ CO2 + Diphosphate + Thiamin monophosphate  (cytosol)
   Genes: 1138452.3.1861_5.peg

6. 4-amino-2-methyl-5-phosphomethylpyrimidine synthetase (AMPMS2)
   5-amino-1-(5-phospho-D-ribosyl)imidazole + H2O + NAD+ → 4-Amino-2-methyl-5-phosphomethylpyrimidine + 2 Formate + 3 H+ + NADH  (cytosol)

7. 4-amino-2-methyl-5-phosphomethylpyrimidine synthetase (AMPMS3)
   5-amino-1-(5-phospho-D-ribosyl)imidazole + S-Adenosyl-L-methionine → 4-Amino-2-methyl-5-phosphomethylpyrimidine + carbon monoxide + 5-Deoxyadenosine + Formate + 2 H+ + L-methionine  (cytosol)
   Genes: 1138452.3.377_16.peg

8. Glycine oxidase (GLYO), EC 1.4.3.19
   Glycine + O2 → Hydrogen peroxide + Iminoglycine  (cytosol)
   Genes: 1138452.3.478.peg

9. Thiazole synthase (DXYTST)
   1-deoxy-D-xylulose 5-phosphate + Iminoglycine + Thiocarboxy-[ThiS protein] ⇌ 2-[(2R,5Z)-2-Carboxy-4-methylthiazol-5(2H)-ylidene]ethyl phosphate + 2 H2O + H+ + [ThiS protein]  (cytosol)
   Genes: 1138452.3.480.peg

10. Glycine oxidase (GLYO1), EC 1.4.3.19, 1.4.3.3
   Glycine + H2O + O2 → glyoxylate + Hydrogen peroxide + Ammonium  (cytosol)
   Genes: OEA_RS25355

11. tRNA uracil 4-sulfurtransferase (THII)
   Adenylyl-[ThiS protein] + S-sulfanylcysteine-[IscS protein] + NADPH ⇌ AMP + HS-[IscS protein] + NADP+ + Thiocarboxy-[ThiS protein]  (cytosol)
   Genes: 1138452.3.4344_21.peg

12. thiazole phosphate synthesis (THZPSN)
   ATP + L-cysteine + 1-deoxy-D-xylulose 5-phosphate + L-tyrosine → 4-Hydroxy-benzyl alcohol + 4-Methyl-5-(2-phosphoethyl)-thiazole + L-alanine + AMP + CO2 + H2O + H+ + Diphosphate  (cytosol)
   Genes: OEA_RS25340 and (OEA_RS04790 or OEA_RS03860 or OEA_RS13670 or OEA_RS04615) and unknown gene and OEA_RS25345 and OEA_RS25350 and unknown gene

13. Thiamin Pyrophosphokinase (Ec 2.7.6.2) (TMDPK)
   ATP + Thiamin → AMP + H+ + Thiamine diphosphate  (cytosol)
   Genes: OEA_RS06700

14. thiaminase (TMN), EC 3.5.99.2
   H2O + Thiamin → 4-Amino-5-hydroxymethyl-2-methylpyrimidine + 4-Methyl-5-(2-hydroxyethyl)-thiazole + H+  (cytosol)
   Genes: OEA_RS17405

15. hydroxyethylthiazole kinase (HETZK), EC 2.7.1.50
   4-Methyl-5-(2-hydroxyethyl)-thiazole + ATP → 4-Methyl-5-(2-phosphoethyl)-thiazole + ADP + H+  (cytosol)
   Genes: OEA_RS17320